One subsystem of EMBL GEMs Bacteroides ihuae Marseille P2824, a genome-scale metabolic model of Bacteroides ihuae Marseille P2824: 4 reactions and 5 genes.
The model file names no subsystems; reactions are grouped by the subsystem or pathway that their identifiers have in BiGG, VMH, KEGG or MetaCyc, so a group may be only a fragment of its pathway.

reaction | equation | compartment | EC | gene rule | PMID
Fumarate reductase / succinate dehydrogenase (irreversible) (periplasmic, membrane potential dissipating) | Menaquinone 8 [cytosol] + Succinate [cytosol] + 2 H+ [periplasm] => Fumarate [cytosol] + 2 H+ [cytosol] + Menaquinol 8 [cytosol] | several | - | WP_071147640.1 and WP_071147641.1 and WP_071147642.1 | -
Isobutyryl-CoA mutase | Butanoyl-CoA <=> Isobutyryl-CoA | cytosol | 5.4.99.13 | - | -
Inositol 2-dehydrogenase | Myo-Inositol + NAD+ => H+ + NADH + 2-Inosose | cytosol | 1.1.1.18 | WP_071145073.1 | -
Pyruvate,phosphate dikinase. | ATP + Phosphate + Pyruvate => AMP + H+ + Phosphoenolpyruvate + Diphosphate | cytosol | 2.7.9.1 | WP_071146520.1 | -

Genes: WP_071147640.1, WP_071147641.1, WP_071147642.1, WP_071145073.1, WP_071146520.1

Subsystem: Central Metabolism